Organism: Columbina picui. Proteins placed by automatic annotation (unreviewed entries).

Sub-pathway: N-acetyl-alpha-D-glucosamine 1-phosphate from alpha-D-glucosamine 6-phosphate (route I)
Step 1 of 2: glucosamine-phosphate N-acetyltransferase (EC 2.3.1.4). Genes: Gnpnat1 (COLPIC_R02126, A0A7K4SAU9)
  D-glucosamine 6-phosphate + acetyl-CoA = N-acetyl-D-glucosamine 6-phosphate + CoA + H(+) [RHEA:10292]
Step 2 of 2: phosphoacetylglucosamine mutase (EC 5.4.2.3). Genes: Pgm3 (COLPIC_R07296, A0A7K4RPP1)
  N-acetyl-alpha-D-glucosamine 1-phosphate = N-acetyl-D-glucosamine 6-phosphate [RHEA:23804]

Sub-pathway: alpha-D-glucosamine 6-phosphate from D-fructose 6-phosphate
Step 1 of 1: glutamine--fructose-6-phosphate transaminase (isomerizing) (EC 2.6.1.16). Genes: Gfpt2 (COLPIC_R11331, A0A7K4S5A2), Gfpt1 (COLPIC_R02467, A0A7K4S6X9)
  D-fructose 6-phosphate + L-glutamine = D-glucosamine 6-phosphate + L-glutamate [RHEA:13237]

Pathway: UDP-N-acetyl-alpha-D-glucosamine biosynthesis (nucleotide-sugar biosynthesis) in Columbina picui.
